# Protein homeostasis > ubiquitin-proteasome system > membrane-associated protein degradation > CDC48-NPL4-UFD1 chaperone complex > platform ATPase component CDC48

Organism: Lactuca sativa
Source: MapMan bin assignment (PLAZA 5.0)

Genes assigned to this bin (7):
- Lsat_1_v5_gn_4_11741
- Lsat_1_v5_gn_1_52021
- Lsat_1_v5_gn_4_41860
- Lsat_1_v5_gn_1_63140
- Lsat_1_v5_gn_1_63160
- Lsat_1_v5_gn_2_106721
- Lsat_1_v5_gn_1_52061

Identifier: 19.2.4.1.1
Parent bin: Protein homeostasis > ubiquitin-proteasome system > membrane-associated protein degradation > CDC48-NPL4-UFD1 chaperone complex
